Carbohydrate-active enzymes of one genome, by CAZy family (JGI protein ids).
Glycoside Hydrolases (GH) in 244 proteins; GlycosylTransferases (GT) in 114 proteins; Polysaccharide Lyases (PL) in 10 proteins; Carbohydrate Esterases (CE) in 21 proteins; Auxiliary Activitys (AA) in 61 proteins; Carbohydrate-Binding Modules (CBM) in 51 proteins

GH1
  139647
  142173
  138421
GH2
  138418
  141480
  141474
  138251
  148648
  146184
GH3
  141603
  144577
  142667
  148728
  142604
  141099
  148200
  146135
  146626
  144241
  147157
  136901
  137439
  138187
  137281
  149618
  141062
  148665
GH5
  142733
  137870
  143081
  146244
  137752
  141859
  137866
  143608
  145350
  140218
GH5+CBM1
  143418
  149117
GH6
  141353
GH7
  143022
GH7+CBM1
  143421
GH10
  141961
  143926
GH10+CBM1
  147276
GH11
  137228
GH12
  141659
  143958
  141396
GH13
  147982
  136875
  145858
  141404
  140764
  148428
  139404
  141405
  144489
  137719
GH13+CBM20
  140853
GH13+GH133
  149406
GH13+GT5
  140624
  145859
  141403
  148733
GH15
  147956
  148171
  147379
GH15+CBM20
  140852
GH16
  147124
  137184
  144644
  145110
  144628
  146304
  144351
  138392
  143656
  140099
  143698
  144462
  145193
  137185
  138225
  139079
GH17
  144883
  140595
  137392
  139607
  147602
GH18
  149710
  148563
  139686
  138747
  147304
  148580
GH18+CBM18+GH18
  143449
GH20
  144260
  147694
  149674
GH25
  144774
GH26
  147869
GH27
  146285
  145025
GH28
  140864
  149487
  144560
  143020
  149223
GH30
  148552
GH31
  137171
  148115
  149765
  146170
  148429
  137857
  137211
  147076
  144182
  146390
  141312
  147123
GH32
  137516
  141880
  144367
  140366
  146275
  141361
  138927
  144866
GH33
  147208
  146023
GH35
  145756
  140486
  142065
  136826
GH36
  139531
  146843
GH37
  147561
GH38
  143902
GH39
  141311
  141310
GH42
  140515
GH43
  137280
  144797
  140326
  138367
  143651
  136831
  137209
  144162
  138156
  142699
GH43+CBM35
  148139
GH43+CBM91
  143406
  145823
  141604
GH47
  148414
  142842
  145982
  140511
  147596
  145983
  142207
GH51
  137123
  141358
  139445
GH53
  139047
GH54+CBM42
  149156
GH55
  142100
  147332
  138531
GH62
  143927
GH63
  144494
GH64
  137316
  142785
GH65
  141977
GH67
  146622
GH71
  143111
  137826
  140015
GH71+CBM24+CBM24
  138409
  138847
GH71+CBM24+CBM24+CBM24+CBM24
  140714
GH72
  140677
  140151
  147003
GH72+CBM43
  148132
  140817
  149062
GH75
  137858
GH76
  138415
  141745
  141056
  146042
  149441
  138419
  145755
GH78
  140786
  138901
  139556
  140785
  137126
GH79
  148046
  139558
GH81
  141688
GH84
  137949
GH89
  140321
GH92
  139555
  147260
  145720
  137173
GH93
  140807
  142661
GH95
  139646
GH105
  138440
  147368
GH114
  137854
  143835
GH125
  146704
GH128
  147918
GH131
  137160
GH132
  137698
  142031
GH134
  141154
  145351
  138452
GH135
  137956
  143837
GH146
  139559
GH154
  140534
GH172
  141363
GH184
  137682
GHnc
  144695
  142870
  148981
  137320
GHnc+CBM50
  143907
GT1
  143894
  147545
  140531
  144621
  137318
  137292
  141960
  141861
  138695
GT2
  147219
  138250
  139368
  143730
  139761
  138249
  148800
  140034
  145966
  149514
  140309
  141427
  137336
  143959
GT3
  146372
GT4
  142500
  147159
  143832
  145600
  139031
  146820
GT8
  143669
  148459
  149351
  142685
  140872
GT15
  145838
  146688
  145531
GT20
  138512
  149874
  147396
  144940
  145296
  144072
  143160
  143849
  143106
  141464
GT21
  148628
GT22
  143340
  142832
  147478
  142022
GT24
  138708
GT31
  149626
  148474
GT32
  147137
  138185
  145428
  149064
  149063
  144395
  148848
  137735
  148549
  149349
GT33
  147238
GT34
  142554
  137180
  147895
GT35
  139900
GT39
  143991
  145319
  137589
GT41
  139052
GT48
  147604
GT50
  146187
GT57
  146721
  140698
GT58
  145515
GT59
  140645
GT62
  148976
  145033
  143779
GT66
  145327
GT69
  148701
  148090
GT71
  145622
  144421
  138243
GT76
  147808
GT90
  142258
  140115
  140095
  139078
  142687
  147067
GTnc
  146017
  140878
  144956
  148965
  139691
  140891
  143443
  147942
  141987
  149266
  142061
  146950
  149268
PL1
  143232
  149683
  139468
  145788
  138079
PL3
  147782
PL4
  146051
  140372
  147181
PL26
  141595
CE3
  144499
CE4
  138527
  147163
  148400
CE5
  139245
  146925
  136904
  139544
  142029
CE8
  144561
  140755
CE9
  148195
CE12
  140317
  144785
CE15
  139469
CE16
  143082
CEnc
  139156
  144233
  149298
AA1
  148036
  138821
  136897
  146441
  140705
  140725
  145457
  148035
  146501
  142257
  145605
AA2
  147280
  142829
AA3
  138071
  148598
  148155
  145896
  143723
  148196
  141253
  141529
  140434
  147973
  144180
  148140
  148134
  148561
  136926
  139598
  146914
  141085
  140107
  137077
  145200
  141497
  138462
AA4
  147039
AA6
  149716
AA7
  148661
  145314
  138376
AA9
  139474
  140045
  144334
AA9+CBM1
  138437
AA11
  149865
  142345
  143166
  140571
  149915
  146882
  137054
  144842
  146456
  136722
  150041
AA13
  144584
AA13+CBM20
  139928
AA16
  142094
CBM1+GH5
  146208
CBM14
  141456
CBM18
  149884
CBM18+CBM18+GH18
  140490
CBM18+CE4+CBM18
  146772
CBM18+GH16
  142899
CBM18+GH18
  142293
CBM21
  150211
  138319
CBM32+AA5
  146663
  147118
CBM48
  139810
CBM48+GH13
  145809
CBM50
  141124
  139442
  140492
CBM50+CBM18
  137419
  141527
  147344
  140681
CBM50+CBM50+CBM50
  141460
  141463
  142295
CBM50+CBM50+CBM50+CBM50
  142279
CBM63
  148783
CBM87+CE18
  143833

This is Penicillium chrysogenum Wisconsin 54-1255 (PenchWisc1_1).